EMBL GEMs Francisella tularensis subsp tularensis SCHU S4: Purine and Pyrimidine Biosynthesis
Organism: Francisella tularensis subsp tularensis SCHU S4
21 reactions and 18 genes.
The model file names no subsystems; reactions are grouped by the subsystem or pathway that their identifiers have in BiGG, VMH, KEGG or MetaCyc, so a group may be only a fragment of its pathway.

- L-Aspartate + GTP + IMP -> N6-(1,2-Dicarboxyethyl)-AMP + GDP + 2 H+ + Phosphate in the cytosol. Adenylosuccinate synthase (EC 6.3.4.4), encoded by YP_169264.1.
- N6-(1,2-Dicarboxyethyl)-AMP <-> AMP + Fumarate in the cytosol. Adenylsuccinate lyase (EC 4.3.2.2), encoded by YP_169091.1.
- (S)-2-[5-Amino-1-(5-phospho-D-ribosyl)imidazole-4-carboxamido]succinate <-> 5-Amino-1-(5-Phospho-D-ribosyl)imidazole-4-carboxamide + Fumarate in the cytosol. Adenylosuccinate lyase (EC 4.3.2.2), encoded by YP_169091.1.
- 10-Formyltetrahydrofolate + 5-Amino-1-(5-Phospho-D-ribosyl)imidazole-4-carboxamide <-> 5-Formamido-1-(5-phospho-D-ribosyl)imidazole-4-carboxamide + 5,6,7,8-Tetrahydrofolate in the cytosol. Phosphoribosylaminoimidazolecarboxamide formyltransferase (EC 2.1.2.3), encoded by YP_169263.1.
- H2O + IMP <-> 5-Formamido-1-(5-phospho-D-ribosyl)imidazole-4-carboxamide in the cytosol. IMP cyclohydrolase (EC 3.5.4.10), encoded by YP_169263.1.
- 10-Formyltetrahydrofolate + N1-(5-Phospho-D-ribosyl)glycinamide <-> N2-Formyl-N1-(5-phospho-D-ribosyl)glycinamide + H+ + 5,6,7,8-Tetrahydrofolate in the cytosol. Phosphoribosylglycinamide formyltransferase (EC 2.1.2.2), encoded by YP_169892.1 or YP_170658.1.
- ATP + N2-Formyl-N1-(5-phospho-D-ribosyl)glycinamide + L-Glutamine + H2O -> ADP + 2-(Formamido)-N1-(5-phospho-D-ribosyl)acetamidine + L-Glutamate + H+ + Phosphate in the cytosol. Phosphoribosylformylglycinamidine synthase (EC 6.3.5.3), encoded by YP_170622.1.
- ATP + 2-(Formamido)-N1-(5-phospho-D-ribosyl)acetamidine -> ADP + 5-amino-1-(5-phospho-D-ribosyl)imidazole + 2 H+ + Phosphate in the cytosol. Phosphoribosylaminoimidazole synthase (EC 6.3.3.1), encoded by YP_169890.1.
- L-Aspartate + Carbamoyl phosphate -> N-Carbamoyl-L-aspartate + H+ + Phosphate in the cytosol. Aspartate carbamoyltransferase (EC 2.1.3.2), encoded by YP_170572.1.
- (S)-Dihydroorotate + H2O <-> N-Carbamoyl-L-aspartate + H+ in the cytosol. Dihydroorotase (EC 3.5.2.3), encoded by YP_170568.1.
- ATP + L-Glutamine + H2O + UTP -> ADP + CTP + L-Glutamate + 2 H+ + Phosphate in the cytosol. CTP synthase (glutamine) (EC 6.3.4.2), encoded by YP_169421.1.
- (S)-Dihydroorotate + Menaquinone 8 -> Menaquinol 8 + Orotate in the cytosol. Dihydroorotic acid (menaquinone-8), encoded by YP_170556.1.
- Orotidine 5'-phosphate + Diphosphate <-> Orotate + 5-Phospho-alpha-D-ribose 1-diphosphate in the cytosol. Orotate phosphoribosyltransferase (EC 2.4.2.10), encoded by YP_169477.1.
- L-Glutamine + H2O + 5-Phospho-alpha-D-ribose 1-diphosphate -> L-Glutamate + Diphosphate + 5-Phospho-beta-D-ribosylamine in the cytosol. Glutamine phosphoribosyldiphosphate amidotransferase (EC 2.4.2.14), encoded by YP_170623.1.
- ATP + Glycine + 5-Phospho-beta-D-ribosylamine <-> ADP + N1-(5-Phospho-D-ribosyl)glycinamide + H+ + Phosphate in the cytosol. Phosphoribosylglycinamide synthase (EC 6.3.4.13), encoded by YP_169891.1.
- ATP + Formate + N1-(5-Phospho-D-ribosyl)glycinamide -> ADP + N2-Formyl-N1-(5-phospho-D-ribosyl)glycinamide + H+ + Phosphate in the cytosol. GAR transformylase-T (EC 2.1.2.-), encoded by YP_170658.1.
- H2O + IMP + NAD+ -> H+ + NADH + Xanthosine 5'-phosphate in the cytosol. IMP dehydrogenase (EC 1.1.1.205), encoded by YP_170270.1.
- ATP + Ammonium + Xanthosine 5'-phosphate -> AMP + GMP + 2 H+ + Diphosphate in the cytosol. GMP synthase (EC 6.3.5.2), encoded by YP_169906.1.
- ATP + L-Glutamine + H2O + Xanthosine 5'-phosphate -> AMP + L-Glutamate + GMP + 2 H+ + Diphosphate in the cytosol. GMP synthase (EC 6.3.5.2), encoded by YP_169906.1 or YP_170004.1.
- H+ + Orotidine 5'-phosphate -> CO2 + UMP in the cytosol. Orotidine-5'-phosphate decarboxylase (EC 4.1.1.23), encoded by YP_170557.1.
- 5-amino-1-(5-phospho-D-ribosyl)imidazole-4-carboxylate + L-Aspartate + ATP -> (S)-2-[5-Amino-1-(5-phospho-D-ribosyl)imidazole-4-carboxamido]succinate + ADP + H+ + Phosphate in the cytosol. Phosphoribosylaminoimidazolesuccinocarboxamide synthase (EC 6.3.2.6), encoded by YP_169891.1.

Genes: YP_169091.1, YP_169264.1, YP_169263.1, YP_170572.1, YP_169421.1, YP_170556.1, YP_170568.1, YP_169892.1, YP_170658.1, YP_170623.1, YP_169906.1, YP_170004.1, YP_170270.1, YP_170557.1, YP_169477.1, YP_169891.1, YP_169890.1, YP_170622.1